Organism: Mus musculus (translated from human by orthology)

Regulation collected from pathway and interaction resources:
Gal (Galanin peptides) activates [this gene product] [CellChatDB, CellPhoneDB, CellTalkDB, EMBRACE, Fantom5, Guide2Pharma, HINT, HPMR, HPRD, KEGG, Ramilowski2015, STRING, Wang, connectomeDB2020, iTALK, scConnect; PMID 10689365, 11481429, 11600206, 7524088, 8617199, 9168941, 9685625, 9808667, 9880084, 35594396]
Galp (Galanin-like peptide) activates [this gene product] [CellChatDB, CellPhoneDB, CellTalkDB, EMBRACE, Fantom5, Guide2Pharma, HPMR, Ramilowski2015, Wang, connectomeDB2020, iTALK, scConnect; PMID 1068936515944000, 23233848, 10689365, 15944009, 16]
Signalling regulators without a cited paper, each activates [this gene product]: Nfkb1 [Wang]; Spx [KEGG]
Creb1 (Cyclic AMP-responsive element-binding protein 1) induces transcription of [this gene product] [ExTRI, GEREDB, NTNU.Curated; PMID 11145992, 15934937]

Target: Galr1
Identifier: P56479
Protein name: Galanin receptor type 1